Amino sugar and nucleotide sugar metabolism - Agrilus planipennis (emerald ash borer)
KEGG pathway apln00520
Organism: Agrilus planipennis (emerald ash borer) (Eukaryotes > Animals > Insects > Coleoptera)
The steps and any description are KEGG's general ones. This genome's genes are matched to them by orthology.
Class: Metabolism > Carbohydrate metabolism

UDP-GlcNAc biosynthesis, eukaryotes, Fru-6P => UDP-GlcNAc (module M00892, complete in this genome)
1. D-Fructose 6-phosphate => D-Glucosamine 6-phosphate. L-Glutamine + D-Fructose 6-phosphate <=> L-Glutamate + D-Glucosamine 6-phosphate (R00768, EC 2.6.1.16). Catalysed by glutamine---fructose-6-phosphate transaminase (isomerizing): 108735348.
2. D-Glucosamine 6-phosphate => N-Acetyl-D-glucosamine 6-phosphate. Acetyl-CoA + D-Glucosamine 6-phosphate <=> CoA + N-Acetyl-D-glucosamine 6-phosphate (R02058, EC 2.3.1.4). Catalysed by glucosamine-phosphate N-acetyltransferase: Gnpnat (108738639).
3. N-Acetyl-D-glucosamine 6-phosphate <=> N-Acetyl-alpha-D-glucosamine 1-phosphate (R08193, EC 5.4.2.3). Catalysed by phosphoacetylglucosamine mutase: nst (108732219).
4. N-Acetyl-alpha-D-glucosamine 1-phosphate => UDP-N-acetyl-alpha-D-glucosamine. UTP + N-Acetyl-alpha-D-glucosamine 1-phosphate <=> Diphosphate + UDP-N-acetyl-alpha-D-glucosamine (R00416, EC 2.7.7.23). Catalysed by UDP-N-acetylglucosamine/UDP-N-acetylgalactosamine diphosphorylase: mmy (108735267).

UDP-Glc biosynthesis, Glc => UDP-Glc (module M00549, complete in this genome)
1. alpha-D-Glucose => alpha-D-Glucose 6-phosphate. ATP + alpha-D-Glucose <=> ADP + alpha-D-Glucose 6-phosphate (R01786, EC 2.7.1.1). Catalysed by hexokinase: 108740588.
2. alpha-D-Glucose 6-phosphate <=> D-Glucose 1-phosphate. D-Glucose 1-phosphate <=> alpha-D-Glucose 6-phosphate (R00959, EC 5.4.2.2). Catalysed by phosphoglucomutase: Pgm1 (108735889).
3. D-Glucose 1-phosphate <=> UDP-glucose. UTP + D-Glucose 1-phosphate <=> Diphosphate + UDP-glucose (R00289, EC 2.7.7.9). Catalysed by UTP--glucose-1-phosphate uridylyltransferase: 108733064.

GDP-Man biosynthesis, Man => GDP-Man (module M01015, complete in this genome)
1. D-Mannose => D-Mannose 6-phosphate. ATP + D-Mannose <=> ADP + D-Mannose 6-phosphate (R01326, EC 2.7.1.1). Catalysed by hexokinase: 108740588.
2. D-Mannose 6-phosphate <=> D-Mannose 1-phosphate (R01818, EC 5.4.2.8). Catalysed by phosphomannomutase: 108737246.
3. D-Mannose 1-phosphate <=> GDP-mannose. GTP + D-Mannose 1-phosphate <=> Diphosphate + GDP-mannose (R00885, EC 2.7.7.13). Catalysed by mannose-1-phosphate guanylyltransferase: Gmppb (108739293), Gmppa (108740473).

UDP-Gal biosynthesis, Gal => UDP-Gal (module M00554, complete in this genome)
1. alpha-D-Galactose => alpha-D-Galactose 1-phosphate. ATP + alpha-D-Galactose <=> ADP + alpha-D-Galactose 1-phosphate (R01092, EC 2.7.1.6). Catalysed by galactokinase: 108741191.
2. alpha-D-Galactose 1-phosphate <=> UDP-alpha-D-galactose. UDP-glucose + alpha-D-Galactose 1-phosphate <=> D-Glucose 1-phosphate + UDP-alpha-D-galactose (R00955, EC 2.7.7.12). Catalysed by UDPglucose--hexose-1-phosphate uridylyltransferase: 108741656.

UDP-Xyl/L-Ara biosynthesis, UDP-Glc => UDP-Xyl => UDP-L-Ala (module M00997, partly present)
1. UDP-glucose => UDP-glucuronate. UDP-glucose + H2O + 2 NAD+ <=> UDP-glucuronate + 2 NADH + 2 H+ (R00286, EC 1.1.1.22). Catalysed by UDPglucose 6-dehydrogenase: sgl (108735189).
2. UDP-glucuronate => UDP-D-xylose. UDP-glucuronate <=> UDP-D-xylose + CO2 (R01384, EC 4.1.1.35). Catalysed by UDP-glucuronate decarboxylase: 108735972.
3. UDP-D-xylose <=> UDP-L-arabinose. Reaction R01473. No gene is listed for this step.

Further reactions
- N-Acetyl-alpha-D-galactosamine 1-phosphate <=> UDP-N-acetyl-D-galactosamine. UTP + N-Acetyl-alpha-D-galactosamine 1-phosphate <=> Diphosphate + UDP-N-acetyl-D-galactosamine (R10183, EC 2.7.7.83). Catalysed by UDP-N-acetylglucosamine/UDP-N-acetylgalactosamine diphosphorylase: mmy.
- N-Acetyl-D-glucosamine => N-Acetyl-D-glucosamine 6-phosphate. ATP + N-Acetyl-D-glucosamine <=> ADP + N-Acetyl-D-glucosamine 6-phosphate (R01201, EC 2.7.1.59). Catalysed by N-acetylglucosamine kinase: 108745266.
- D-Fructose 6-phosphate <=> D-Mannose 6-phosphate. D-Mannose 6-phosphate <=> D-Fructose 6-phosphate (R00772, EC 5.3.1.8). Catalysed by mannose-6-phosphate isomerase: Mpi (108732812).
- UDP-glucose <=> UDP-alpha-D-galactose (R00291, EC 5.1.3.2). Catalysed by UDP-glucose 4-epimerase: 112906027, 108738834.
- D-Glucosamine 6-phosphate => D-Fructose 6-phosphate. D-Glucosamine 6-phosphate + H2O <=> D-Fructose 6-phosphate + Ammonia (R00765, EC 3.5.99.6). Catalysed by glucosamine-6-phosphate deaminase: Oscillin (108741511).
- UDP-N-acetyl-alpha-D-glucosamine => Chitin. UDP-N-acetyl-alpha-D-glucosamine + Chitin <=> UDP + Chitin (R02335, EC 2.4.1.16). Catalysed by chitin synthase: 108737645, 112905707, kkv (108732965).
- Chitin => N-Acetyl-D-glucosamine. Chitin + H2O <=> N-Acetyl-D-glucosamine + Chitin (R01206, EC 3.2.1.14). Catalysed by chitinase: 108745106, 108743657, 112906424, 108733467, 112904480, 112904481, 108737880, 108737881, Cht7 (108741275), 108737910, Cht5 (108735292).
- N-Acetyl-D-glucosamine 6-phosphate => D-Glucosamine 6-phosphate. N-Acetyl-D-glucosamine 6-phosphate + H2O <=> D-Glucosamine 6-phosphate + Acetate (R02059, EC 3.5.1.25). Catalysed by N-acetylglucosamine-6-phosphate deacetylase: 108732215.
- D-Glucosamine => D-Glucosamine 6-phosphate. ATP + D-Glucosamine <=> ADP + D-Glucosamine 6-phosphate (R01961, EC 2.7.1.1). Catalysed by hexokinase: 108740588.
- Chitin => Chitobiose. Chitin + H2O <=> Chitobiose + Chitin (R02334, EC 3.2.1.14). Catalysed by chitinase: 108745106, 108743657, 112906424, 108733467, 112904480, 112904481, 108737880, 108737881, Cht7, 108737910, Cht5.
- Chitobiose => N-Acetyl-D-glucosamine. Chitobiose + H2O <=> 2 N-Acetyl-D-glucosamine (R00022, EC 3.2.1.52). Catalysed by hexosaminidase: Hexo1 (108741390), 108742753, Hexo2 (108744669).
- alpha-D-Glucose 6-phosphate <=> beta-D-Fructose 6-phosphate (R02740, EC 5.3.1.9). Catalysed by glucose-6-phosphate isomerase: 108742400.
- alpha-D-Glucose 6-phosphate <=> D-Fructose 6-phosphate (R13199, EC 5.3.1.9). Catalysed by glucose-6-phosphate isomerase: 108742400.
- GDP-L-fucose <=> GDP-4-dehydro-6-deoxy-D-mannose. GDP-L-fucose + NADP+ <=> GDP-4-dehydro-6-deoxy-D-mannose + NADPH + H+ (R05692, EC 1.1.1.271). Catalysed by GDP-L-fucose synthase: 108742818, 108734854.
- D-Fructose => D-Fructose 6-phosphate. ATP + D-Fructose <=> ADP + D-Fructose 6-phosphate (R00760, EC 2.7.1.1). Catalysed by hexokinase: 108740588.
- N-Acetyl-D-galactosamine => N-Acetyl-alpha-D-galactosamine 1-phosphate. N-Acetyl-D-galactosamine + ATP <=> N-Acetyl-alpha-D-galactosamine 1-phosphate + ADP (R08967, EC 2.7.1.157). Catalysed by N-acetylgalactosamine kinase: 108743357.

Other genes on the map
- 108741788: sialic acid synthase [K05304; EC 2.5.1.56, 2.5.1.57, 2.5.1.132]
- 112904754: sialic acid synthase-like [K05304; EC 2.5.1.56, 2.5.1.57, 2.5.1.132]
- 108743175: N-acylneuraminate-9-phosphatase isoform X1 [K01097; EC 3.1.3.29]
- 108739482: N-acetylneuraminate lyase [K01639; EC 4.1.3.3]
- 112903957: N-acetylneuraminate lyase-like [K01639; EC 4.1.3.3]
- 108739511: N-acetylneuraminate lyase isoform X1 [K01639; EC 4.1.3.3]
- 108743640: uncharacterized protein LOC108743640 [K01639; EC 4.1.3.3]
- 108741878: N-acylneuraminate cytidylyltransferase [K21749; EC 2.7.7.43, 2.7.7.92]
- 108736108: cytochrome b5 reductase 4 isoform X1 [K00326; EC 1.6.2.2]
- 108735647: NADH-cytochrome b5 reductase 2 isoform X2 [K00326; EC 1.6.2.2]
- 112904414: NADH-cytochrome b5 reductase 2-like isoform X1 [K00326; EC 1.6.2.2]
- 112904569: NADH-cytochrome b5 reductase 2-like [K00326; EC 1.6.2.2]
- 108741040: GDP-mannose 4,6 dehydratase-like [K01711; EC 4.2.1.47]
- 108741065: GDP-mannose 4,6 dehydratase isoform X1 [K01711; EC 4.2.1.47]

Compounds on the reference map, across all species
UDP-glucose; D-Glucose; UDP-N-acetyl-alpha-D-glucosamine; UDP-alpha-D-galactose; D-Fructose 6-phosphate; D-Fructose; GDP-mannose; D-Glucose 1-phosphate; CMP-N-acetylneuraminate; N-Acetyl-D-glucosamine; D-Mannose; UDP-glucuronate; D-Xylose; UDP-D-xylose; D-Glucuronate; UDP-N-acetyl-D-galactosamine; D-Arabinose; L-Arabinose; alpha-D-Glucose; N-Acetylneuraminate; D-Mannose 6-phosphate; GDP-L-fucose; D-Glucosamine; D-Galacturonate; D-Glucosamine 6-phosphate; N-Acetyl-D-glucosamine 6-phosphate; GDP-glucose; alpha-D-Galactose 1-phosphate; Chitin; ADP-glucose; CDP-glucose; UDP-D-galacturonate; D-Mannose 1-phosphate; N-Acetyl-D-mannosamine; alpha-D-Glucose 6-phosphate; Pectin; Chitosan; UDP-L-arabinose; GDP-D-mannuronate; alpha-D-Galactose; Ferricytochrome b5; Ferrocytochrome b5; L-Fucose; UDP-N-acetylmuramate; N-Acetyl-D-galactosamine; UDP-N-acetyl-D-mannosamine; CDP-4-dehydro-6-deoxy-D-glucose; GDP-4-dehydro-6-deoxy-D-mannose; UDP-apiose; Chitobiose; CDP-abequose; UDP-L-rhamnose; GDP-L-galactose; 1,4-beta-D-Xylan; Arabinan; N-Acetylmuramate; GDP-6-deoxy-D-talose; L-Fucose 1-phosphate; GDP-6-deoxy-D-mannose; N-Glycoloyl-neuraminate; CDP-3,6-dideoxy-D-glucose; CDP-3,6-dideoxy-D-mannose; CMP-N-glycoloylneuraminate; UDP-alpha-D-galactofuranose; beta-L-Arabinose 1-phosphate; 1-Phospho-alpha-D-galacturonate; UDP-4-dehydro-6-deoxy-D-glucose; N-Acetyl-D-mannosamine 6-phosphate; CDP-4-dehydro-3,6-dideoxy-D-glucose; N-Acetyl-alpha-D-glucosamine 1-phosphate; UDP-N-acetyl-2-amino-2-deoxy-D-glucuronate; UDP-2-acetamido-4-dehydro-2,6-dideoxyglucose; UDP-2-acetamido-4-amino-2,4,6-trideoxy-alpha-D-glucose; UDP-N-acetyl-3-(1-carboxyvinyl)-D-glucosamine; D-Glucuronate 1-phosphate; D-Glucosaminide; alpha-D-Glucosamine 1-phosphate; UDP-N-acetyl-D-mannosaminouronate; N-Acetylneuraminate 9-phosphate; D-Galactosamine 6-phosphate; UDP-6-sulfoquinovose; UDP-N-acetyl-D-galactosaminuronic acid; GDP-L-gulose; UDP-L-Ara4N; UDP-L-Ara4FN; UDP-L-Ara4O; Undecaprenyl phosphate alpha-L-Ara4FN; Undecaprenyl phosphate alpha-L-Ara4N; alpha-D-Arabinopyranose 1-phosphate; N-Acetylmuramic acid 6-phosphate; GDP-D-arabinopyranose; CDP-4-dehydro-3,6-dideoxy-D-glucose epimer; CDP-ascarylose; UDP-4-keto-rhamnose; N-Acetyl-alpha-D-galactosamine 1-phosphate; UDP-L-arabinofuranose; UDP-2,3-diacetamido-2,3-dideoxy-alpha-D-glucuronate; UDP-2,3-diacetamido-2,3-dideoxy-alpha-D-mannuronate; 1,6-Anhydro-N-acetyl-beta-muramate; UDP-2-acetamido-2,6-dideoxy-beta-L-arabino-hexos-4-ulose; UDP-4-amino-4,6-dideoxy-N-acetyl-beta-L-altrosamine; UDP-2,4-bis(acetamido)-2,4,6-trideoxy-beta-L-altropyranose; 2,4-Bis(acetamido)-2,4,6-trideoxy-beta-L-altropyranose; Pseudaminic acid; CMP-pseudaminic acid; UDP-N,N'-diacetylbacillosamine; UDP-2-acetamido-3-amino-2,3-dideoxy-alpha-D-glucuronate; UDP-2-acetamido-2-deoxy-alpha-D-ribo-hex-3-uluronate; N,N'-Diacetyllegionaminate; CMP-N,N'-diacetyllegionaminate; 2,4-Diacetamido-2,4,6-trideoxy-D-mannopyranose; GDP-4-amino-4,6-dideoxy-alpha-D-mannose; GDP-4-acetamido-4,6-dideoxy-alpha-D-mannose; 3-Deoxy-D-glycero-D-galacto-non-2-ulopyranosonate; N-Acetylmuramic acid alpha-1-phosphate; 3-Deoxy-D-glycero-D-galacto-non-2-ulopyranosonate 9-phosphate; CMP-3-deoxy-D-glycero-D-galacto-non-2-ulopyranosonate; alpha-D-Galactosamine 1-phosphate

Modules complete in this genome
- UDP-Glc biosynthesis, Glc => UDP-Glc (M00549)
- UDP-Gal biosynthesis, Gal => UDP-Gal (M00554)
- UDP-GlcNAc biosynthesis, eukaryotes, Fru-6P => UDP-GlcNAc (M00892)
- UDP-GlcNAc biosynthesis, GlcNAc => UDP-GlcNAc (M01003)
- GDP-Man biosynthesis, Man => GDP-Man (M01015)
- GDP-Man biosynthesis, Fru-6P => GDP-Man (M01000)

Related pathways
- Glycolysis / Gluconeogenesis; Pentose and glucuronate interconversions; Fructose and mannose metabolism; Galactose metabolism; Ascorbate and aldarate metabolism; Starch and sucrose metabolism; N-Glycan biosynthesis
